Glycine, serine and threonine metabolism in Herpetosiphon aurantiacus (strain ATCC 23779 / DSM 785)
Subsystem of Path2Models BMID000000140310, a genome-scale metabolic model of Herpetosiphon aurantiacus (strain ATCC 23779 / DSM 785). It holds 33 reactions and 66 genes.
The model assigns no subsystems; reactions are grouped by the KEGG pathway of their KEGG reaction, so a group may be only a fragment of its pathway. Arrows are two-way because the pipeline did not curate directions.

reaction | equation | compartment | EC | gene rule | PMID
MNXR30981_i: L-2,4-diaminobutyrate:2-oxoglutarate 4-aminotransferase | 2-oxoglutarate + L-2,4-diazaniumylbutyrate <=> L-aspartate 4-semialdehyde + L-glutamate | intracellular | 2.6.1.-, 2.6.1.76 | Haur_2088 or MetaCyc_GHYA_2116_MONOMER | -
MNXR832_i: L-Aspartate-4-semialdehyde:NADP+ oxidoreductase (phosphorylating) | H(+) + 4-phosphonato-L-aspartic acid(2-) + NADPH <=> L-aspartate 4-semialdehyde + NADP(+) + phosphate | intracellular | 1.2.1.11 | Haur_4196 or MetaCyc_GHYA_4243_MONOMER | -
MNXR3045_i: L-homoserine:NADP+ oxidoreductase | H(+) + L-aspartate 4-semialdehyde + NADPH <=> L-homoserine zwitterion + NADP(+) | intracellular | 1.1.1.3 | MetaCyc_GHYA_1121_MONOMER | -
MNXR3047_i: ATP:L-homoserine O-phosphotransferase | H(+) + O-phosphonato-L-homoserine(2-) + ADP <=> ATP + L-homoserine zwitterion | intracellular | 2.7.1.39 | Haur_0505 | -
MNXR3016_i: D-Glycerate:NADP+ 2-oxidoreductase | H(+) + 3-hydroxypyruvate + NADPH <=> D-glycerate + NADP(+) | intracellular | 1.1.1.79, 1.1.1.81, 1.1.1.92 | Haur_4017 or MetaCyc_GHYA_4059_MONOMER | -
MNXR2769_i: D-Glycerate:NAD+ 2-oxidoreductase | H(+) + NADH(2-) + 3-hydroxypyruvate <=> D-glycerate + NAD(+) | intracellular | 1.1.1.26, 1.1.1.29, 1.1.1.79, 1.1.1.81 | Haur_4017 | -
MNXR2757_i: ATP:(R)-glycerate 2-phosphotransferase | H(+) + 2-phospho-D-glycerate + ADP <=> D-glycerate + ATP | intracellular | 2.7.1.165, 2.7.1.31 | MetaCyc_GHYA_4059_MONOMER | -
MNXR4184_i: 3-Phospho-D-glycerate:NAD+ 2-oxidoreductase | H(+) + NADH(2-) + 3-phospho-hydroxypyruvate <=> 3-phospho-D-glycerate + NAD(+) | intracellular | 1.1.1.95 | Haur_1084 or MetaCyc_GHYA_1104_MONOMER | -
MNXR4195_i: 2-Phospho-D-glycerate 2,3-phosphomutase | 3-phospho-D-glycerate <=> 2-phospho-D-glycerate | intracellular | 5.4.2.1, 5.4.2.4 | Haur_0882 or Haur_2470 or Haur_2929 or Haur_3400 or Haur_3598 or Haur_3671 or Haur_3778 or MetaCyc_GHYA_41_MONOMER or MetaCyc_GHYA_2498_MONOMER or MetaCyc_GHYA_2961_MONOMER or MetaCyc_GHYA_3242_MONOMER or MetaCyc_GHYA_3437_MONOMER or MetaCyc_GHYA_3637_MONOMER or MetaCyc_GHYA_3710_MONOMER or MetaCyc_GHYA_3820_MONOMER or MetaCyc_GHYA_3889_MONOMER or MetaCyc_GHYA_896_MONOMER | -
MNXR5057_i: L-threonine:NAD+ oxidoreductase | 2 H(+) + NADH(2-) + L-2-amino-3-oxobutanoate <=> L-threonine zwitterion + NAD(+) | intracellular | 1.1.1.103 | Haur_2565 or MetaCyc_GHYA_2593_MONOMER | -
MNXR2572_i: dihydrolipoylprotein:NAD+ oxidoreductase | H(+) + NADH(2-) + lipoylprotein <=> dihydrolipoylprotein + NAD(+) | intracellular | 1.8.1.4 | Haur_4513 | -
MNXR55550_i: S-aminomethyldihydrolipoylprotein:(6S)-tetrahydrofolate aminomethyltransferase (ammonia-forming) | NH4(+) + dihydrolipoylprotein + (6R)-5,10-methylenetetrahydrofolate <=> (6S)-5,6,7,8-tetrahydrofolate + S(8)-aminomethyldihydrolipoylprotein | intracellular | 2.1.2.10 | Haur_2868 or Haur_3450 or Haur_0851 | -
MNXR55549_i: glycine:lipoylprotein oxidoreductase (decarboxylating and acceptor-aminomethylating) | CO(2) + S(8)-aminomethyldihydrolipoylprotein <=> glycine + lipoylprotein | intracellular | 1.4.4.2 | Haur_2870 or Haur_2871 | -
MNXR5056_i: L-Allothreonine acetaldehyde-lyase | glycine + acetaldehyde <=> L-allothreonine zwitterion | intracellular | 4.1.2.48, 4.1.2.49, 4.1.2.5 | Haur_1036 | -
MNXR4772_i: sarcosine:oxygen oxidoreductase (demethylating) | H2O + sarcosine + dioxygen <=> hydrogen peroxide + glycine + formaldehyde | intracellular | 1.5.3.1 | Haur_2281 or MetaCyc_GHYA_2529_MONOMER | -
MNXR59169_i: sarcosine:electron-transfer flavoprotein oxidoreductase (demethylating) | H2O + Electron-transferring flavoprotein + sarcosine <=> a reduced electron-transfer flavoprotein + glycine + formaldehyde | intracellular | 1.5.8.3 | Haur_2281 | -
MNXR2619_i: 5,10-Methylenetetrahydrofolate:glycine hydroxymethyltransferase | (6R)-5,10-methylenetetrahydrofolate + H2O + glycine <=> L-serine + (6S)-5,6,7,8-tetrahydrofolate | intracellular | 2.1.2.1 | Haur_0851 or Haur_2868 or Haur_3450 or MetaCyc_GHYA_865_MONOMER | -
MNXR1363_i: L-serine hydro-lyase (adding homocysteine; L-cystathionine-forming) | H2O + L-cystathionine dizwitterion <=> homocysteine zwitterion + L-serine | intracellular | 4.2.1.22 | Haur_3718 or MetaCyc_GHYA_3371_MONOMER or MetaCyc_GHYA_3760_MONOMER | -
MNXR949_i: Trimethylaminoacetate:L-homosysteine S-methyltransferase | homocysteine zwitterion + betaine <=> N,N-dimethylglycine zwitterion + L-methionine zwitterion | intracellular | 2.1.1.5 | Haur_2544 or Haur_2573 or Haur_3632 | -
MNXR4812_i: L-serine ammonia-lyase | NH4(+) + pyruvate <=> L-serine | intracellular | 4.2.1.13, 4.3.1.15, 4.3.1.17, 4.3.1.19 | Haur_0952 | -
MNXR58187_i: CDP-diacylglycerol:L-serine 3-phosphatidyltransferase | H(+) + CMP + 3-sn-phosphatidyl-L-serine <=> a CDP-diacylglycerol + L-serine | intracellular | 2.7.8.8 | Haur_4862 or MetaCyc_GHYA_4922_MONOMER | -
MNXR5139_i: L-serine hydro-lyase [adding 1-C-(indol-3-yl)glycerol 3-phosphate; L-tryptophan and glyceraldehyde-3-phosphate-forming] | H2O + D-glyceraldehyde 3-phosphate + L-tryptophan zwitterion <=> L-serine + (1S,2R)-1-C-(indol-3-yl)glycerol 3-phosphate(2-) | intracellular | 4.2.1.20 | Haur_0222 or Haur_1693 or MetaCyc_GHYA_225_MONOMER or MetaCyc_GHYA_1717_MONOMER | -
MNXR35532_i: L-serine hydro-lyase (adding hydrogen sulfide, L-cysteine-forming) | H2O + L-cysteine zwitterion <=> H(+) + L-serine + hydrogen sulfide | intracellular | 4.2.1.22, 4.4.1.1 | Haur_3718 | -
MNXR5465_i: L-Serine:glyoxylate aminotransferase | L-serine + glyoxylate <=> glycine + 3-hydroxypyruvate | intracellular | 2.6.1.45 | Haur_0851 | -
MNXR5055_i: L-threonine acetaldehyde-lyase (glycine-forming) | glycine + acetaldehyde <=> L-threonine zwitterion | intracellular | 4.1.2.48, 4.1.2.5 | Haur_1036 or MetaCyc_GHYA_1053_MONOMER | -
MNXR5058_i: L-threonine ammonia-lyase (2-oxobutanoate-forming) | NH4(+) + 2-oxobutanoate <=> L-threonine zwitterion | intracellular | 4.3.1.19 | Haur_0952 or MetaCyc_GHYA_966_MONOMER | -
MNXR5064_i: O-phospho-L-homoserine phosphate-lyase (adding water;L-threonine-forming) | O-phosphonato-L-homoserine(2-) + H2O <=> L-threonine zwitterion + phosphate | intracellular | 4.2.3.1, 4.2.99.2 | Haur_1568 or Haur_4507 or MetaCyc_GHYA_4562_MONOMER | -
MNXR2743_i: Acetyl-CoA:glycine C-acetyltransferase | H(+) + CoA + L-2-amino-3-oxobutanoate <=> acetyl-CoA(4-) + glycine | intracellular | 2.3.1.29, 2.3.1.37 | Haur_2298 or MetaCyc_GHYA_2326_MONOMER | -
MNXR4486_i: O-phospho-L-serine phosphohydrolase | H2O + O-phospho-L-serine <=> L-serine + phosphate | intracellular | 3.1.3.2, 3.1.3.26, 3.1.3.3, 3.1.3.8 | - | -
MNXR32268_i: 3-Phosphoserine:2-oxoglutarate aminotransferase | 2-oxoglutarate + O-phospho-L-serine <=> 3-phospho-hydroxypyruvate + L-glutamate | intracellular | 2.6.1.52 | Haur_1719 or MetaCyc_GHYA_1746_MONOMER | -
MNXR861_i: ATP:L-aspartate 4-phosphotransferase | ATP + L-aspartate(1-) <=> 4-phosphonato-L-aspartic acid(2-) + ADP | intracellular | 2.7.2.4 | Haur_4508 or MetaCyc_GHYA_150_MONOMER or MetaCyc_GHYA_2313_MONOMER or MetaCyc_GHYA_4563_MONOMER | -
MNXR1358_i: L-cystathionine cysteine-lyase (deaminating; 2-oxobutanoate-forming) | H2O + L-cystathionine dizwitterion <=> NH4(+) + 2-oxobutanoate + L-cysteine zwitterion | intracellular | 4.4.1.1 | MetaCyc_GHYA_3371_MONOMER | -
MNXR314_i: aminoacetone:oxygen oxidoreductase(deaminating) | NH4(+) + hydrogen peroxide + methylglyoxal <=> ammonioacetone + H2O + dioxygen | intracellular | 1.4.3.21, 1.4.3.4 | Haur_3112 | -